# Tryptophan metabolism - Parasphingopyxis sp. CP4
KEGG pathway parp00380
Organism: Parasphingopyxis sp. CP4 (Prokaryotes > Bacteria > Alphaproteobacteria > Parasphingopyxis)
Projected from a reference pathway through KEGG orthologs, so not all of it need apply to this organism.
Class: Metabolism > Amino acid metabolism

## Reactions
L-Tryptophan => L-Formylkynurenine. L-Tryptophan + Oxygen <=> L-Formylkynurenine (R00678, EC 1.13.11.11). Catalysed by tryptophan 2,3-dioxygenase: HFP51_13855.
3-Hydroxy-L-kynurenine => 3-Hydroxyanthranilate. 3-Hydroxy-L-kynurenine + H2O <=> 3-Hydroxyanthranilate + L-Alanine (R02668, EC 3.7.1.3). Catalysed by kynureninase: kynU (HFP51_06625).
3-Hydroxyanthranilate => Cinnavalininate. 2 3-Hydroxyanthranilate + 4 Oxygen <=> Cinnavalininate + 2 Superoxide + 2 Hydrogen peroxide + 2 H+ (R02670, EC 1.11.1.21, 1.11.1.6). Catalysed by catalase: HFP51_07300; catalase-peroxidase: katG (HFP51_03305).
Indole-3-acetaldehyde => Indole-3-acetate. Indole-3-acetaldehyde + NAD+ + H2O <=> Indole-3-acetate + NADH + H+ (R02678, EC 1.2.1.3). Catalysed by aldehyde dehydrogenase (NAD+): HFP51_01500.
(Indol-3-yl)acetamide => Indole-3-acetate. (Indol-3-yl)acetamide + H2O <=> Indole-3-acetate + Ammonia (R03096, EC 3.5.1.4). Catalysed by amidase: HFP51_13785.
3-Indoleacetonitrile => Indole-3-acetate. 3-Indoleacetonitrile + 2 H2O <=> Indole-3-acetate + Ammonia (R03093, EC 3.5.5.1). Catalysed by nitrilase: HFP51_05250.
L-Formylkynurenine => Formylanthranilate. L-Formylkynurenine + H2O <=> Formylanthranilate + L-Alanine (R03936, EC 3.7.1.3). Catalysed by kynureninase: kynU.
L-Kynurenine => Anthranilate. L-Kynurenine + H2O <=> Anthranilate + L-Alanine (R00987, EC 3.7.1.3). Catalysed by kynureninase: kynU.
3-Hydroxykynurenamine => 4,8-Dihydroxyquinoline. 3-Hydroxykynurenamine + Oxygen <=> 4,8-Dihydroxyquinoline + Ammonia + Hydrogen peroxide (R04907, EC 1.4.3.4). Catalysed by monoamine oxidase: HFP51_13205.
2-Oxoadipate => Glutaryl-CoA. 2-Oxoadipate + CoA + NAD+ <=> Glutaryl-CoA + CO2 + NADH + H+ (R01933, EC 1.2.1.-). Catalysed by dihydrolipoyl dehydrogenase: lpdA (HFP51_08355), lpdA (HFP51_14170); 2-oxoglutarate dehydrogenase E2 component (dihydrolipoamide succinyltransferase): odhB (HFP51_08365).
Glutaryl-CoA => Crotonoyl-CoA. Glutaryl-CoA + Electron-transferring flavoprotein <=> Crotonoyl-CoA + Reduced electron-transferring flavoprotein + CO2 (R02488, EC 1.3.8.6). Catalysed by glutaryl-CoA dehydrogenase: HFP51_13825.
Crotonoyl-CoA => (S)-3-Hydroxybutanoyl-CoA. (S)-3-Hydroxybutanoyl-CoA <=> Crotonoyl-CoA + H2O (R03026, EC 4.2.1.17). Catalysed by enoyl-CoA hydratase: HFP51_06455, HFP51_13665.
Acetoacetyl-CoA => Acetyl-CoA. 2 Acetyl-CoA <=> CoA + Acetoacetyl-CoA (R00238, EC 2.3.1.9). Catalysed by acetyl-CoA C-acetyltransferase: HFP51_06610, HFP51_07390, HFP51_07465, HFP51_13505, HFP51_13835.
5-Hydroxykynurenamine => 4,6-Dihydroxyquinoline. 5-Hydroxykynurenamine + H2O + Oxygen <=> 4,6-Dihydroxyquinoline + Ammonia + Hydrogen peroxide + H2O (R04908, EC 1.4.3.4). Catalysed by monoamine oxidase: HFP51_13205.
Serotonin => 5-Hydroxyindoleacetaldehyde. Serotonin + H2O + Oxygen <=> 5-Hydroxyindoleacetaldehyde + Ammonia + Hydrogen peroxide (R02908, EC 1.4.3.4). Catalysed by monoamine oxidase: HFP51_13205.
5-Hydroxyindoleacetaldehyde => 5-Hydroxyindoleacetate. 5-Hydroxyindoleacetaldehyde + NAD+ + H2O <=> 5-Hydroxyindoleacetate + H+ + NADH (R04903, EC 1.2.1.3). Catalysed by aldehyde dehydrogenase (NAD+): HFP51_01500.
Tryptamine => Indole-3-acetaldehyde. Tryptamine + H2O + Oxygen <=> Indole-3-acetaldehyde + Ammonia + Hydrogen peroxide (R02173, EC 1.4.3.4). Catalysed by monoamine oxidase: HFP51_13205.

## Compounds on the reference map, across all species
Acetyl-CoA; L-Tryptophan; Anthranilate; 2-Oxoadipate; L-Kynurenine; Indolepyruvate; Acetoacetyl-CoA; Tryptamine; Indole; Glutaryl-CoA; 3-Hydroxyanthranilate; Indole-3-acetaldehyde; 5-Hydroxy-L-tryptophan; Serotonin; Crotonoyl-CoA; Indole-3-acetate; Indole-3-ethanol; N-Acetylserotonin; 7,8-Dihydroxykynurenate; (S)-3-Hydroxybutanoyl-CoA; 7,8-Dihydro-7,8-dihydroxykynurenate; 4-(2-Aminophenyl)-2,4-dioxobutanoate; Melatonin; 4-Hydroxy-2-quinolinecarboxylic acid; 2-Aminophenol; 2-Aminophenoxazin-3-one; N-Acetylisatin; 2-Aminomuconate; N-Acetylindoxyl; Xanthurenic acid; (Indol-3-yl)acetamide; L-Formylkynurenine; 2,3-Dihydroxyindole; Indole-3-acetaldehyde oxime; 3-Indoleacetonitrile; 3-Hydroxy-L-kynurenine; (Indol-3-yl)glycolaldehyde; gamma-Oxalocrotonate; 2-Formylaminobenzaldehyde; Quinolinate; 2-Aminomuconate semialdehyde; 2-Amino-3-carboxymuconate semialdehyde; 5-Hydroxyindoleacetaldehyde; 5-Hydroxyindoleacetate; 3-Hydroxykynurenamine; 4,8-Dihydroxyquinoline; 5-Hydroxykynurenamine; 4,6-Dihydroxyquinoline; Cinnavalininate; 5-(3'-Carboxy-3'-oxopropenyl)-4,6-dihydroxypicolinate; Formyl-N-acetyl-5-methoxykynurenamine; 6-Hydroxymelatonin; 3-Methylindolepyruvate; 4-(2-Amino-3-hydroxyphenyl)-2,4-dioxobutanoate; 5-Hydroxyindolepyruvate; Formyl-5-hydroxykynurenamine; 5-Hydroxy-N-formylkynurenine; 5-Hydroxykynurenine; 4-(2-Amino-5-hydroxyphenyl)-2,4-dioxobutanoate; Formylanthranilate; 5-(2'-Formylethyl)-4,6-dihydroxypicolinate; 5-(2'-Carboxyethyl)-4,6-dihydroxypicolinate; 5-(3'-Carboxy-3'-oxopropyl)-4,6-dihydroxypicolinate; Indoxyl; 5-Methoxytryptamine; 5-Methoxyindoleacetate; 6-Hydroxykynurenate; 8-Methoxykynurenate; 3-Methoxyanthranilate; 5-Hydroxyindoleacetylglycine; 3-Methyldioxyindole; 2-Formaminobenzoylacetate; Glucobrassicin; N-Methylserotonin; N-Methyltryptamine; Skatole; Picolinic acid; Indolylmethylthiohydroximate; Indolylmethyl-desulfoglucosinolate; S-(Indolylmethylthiohydroximoyl)-L-cysteine; N-Hydroxyl-tryptamine; (R)-(Indol-3-yl)lactate; 2-Oxoindole-3-acetate; Didemethylasterriquinone D

## Related pathways
Glycolysis / Gluconeogenesis; Benzoate degradation; Phenylalanine, tyrosine and tryptophan biosynthesis; Aminobenzoate degradation; Nicotinate and nicotinamide metabolism
